# Folate biosynthesis - Shewanella youngdeokensis
KEGG pathway syou00790
Organism: Shewanella youngdeokensis (Prokaryotes > Bacteria > other Gammaproteobacteria > Shewanella)
The steps and any description are KEGG's general ones. This genome's genes are matched to them by orthology.
Only part of this genome's gene assignments is listed here.
Class: Metabolism > Metabolism of cofactors and vitamins

[Tetrahydrofolate biosynthesis, GTP => THF (module M00126, partly present)]
(1) GTP => Formamidopyrimidine nucleoside triphosphate. GTP + H2O <=> Formamidopyrimidine nucleoside triphosphate (R00428, EC 3.5.4.16). Catalysed by GTP cyclohydrolase IA: folE (RGE70_17165), folE (RGE70_18270).
(2) Formamidopyrimidine nucleoside triphosphate => 2,5-Diaminopyrimidine nucleoside triphosphate. Formamidopyrimidine nucleoside triphosphate + H2O <=> 2,5-Diaminopyrimidine nucleoside triphosphate + Formate (R05046, EC 3.5.4.16). Catalysed by GTP cyclohydrolase IA: folE.
(3) 2,5-Diaminopyrimidine nucleoside triphosphate <=> 2,5-Diamino-6-(5'-triphosphoryl-3',4'-trihydroxy-2'-oxopentyl)-amino-4-oxopyrimidine (R05048, EC 3.5.4.16). Catalysed by GTP cyclohydrolase IA: folE.
(4) 2,5-Diamino-6-(5'-triphosphoryl-3',4'-trihydroxy-2'-oxopentyl)-amino-4-oxopyrimidine => 7,8-Dihydroneopterin 3'-triphosphate. 7,8-Dihydroneopterin 3'-triphosphate + H2O <=> 2,5-Diamino-6-(5'-triphosphoryl-3',4'-trihydroxy-2'-oxopentyl)-amino-4-oxopyrimidine (R04639, EC 3.5.4.16). Catalysed by GTP cyclohydrolase IA: folE.
(5) 7,8-Dihydroneopterin 3'-triphosphate => Dihydroneopterin phosphate. Reaction R04638.
(6) Dihydroneopterin phosphate => 7,8-Dihydroneopterin. Reaction R04621.
(7) 7,8-Dihydroneopterin => 6-(Hydroxymethyl)-7,8-dihydropterin. 7,8-Dihydroneopterin <=> Glycolaldehyde + 6-(Hydroxymethyl)-7,8-dihydropterin (R03504, EC 4.1.2.25). Catalysed by 7,8-dihydroneopterin aldolase/epimerase/oxygenase: folB (RGE70_13955).
(8) 6-(Hydroxymethyl)-7,8-dihydropterin => 6-Hydroxymethyl-7,8-dihydropterin diphosphate. ATP + 6-(Hydroxymethyl)-7,8-dihydropterin <=> AMP + 6-Hydroxymethyl-7,8-dihydropterin diphosphate (R03503, EC 2.7.6.3). Catalysed by 2-amino-4-hydroxy-6-hydroxymethyldihydropteridine diphosphokinase: folK (RGE70_02110), folK (RGE70_13950).
(9) From the product of step 7: 6-(Hydroxymethyl)-7,8-dihydropterin => Dihydropteroate. 6-(Hydroxymethyl)-7,8-dihydropterin + 4-Aminobenzoate <=> Dihydropteroate + H2O (R03066, EC 2.5.1.15). Catalysed by dihydropteroate synthase: folP (RGE70_04095).
(10) From the product of step 8: 6-Hydroxymethyl-7,8-dihydropterin diphosphate => Dihydropteroate. 6-Hydroxymethyl-7,8-dihydropterin diphosphate + 4-Aminobenzoate <=> Diphosphate + Dihydropteroate (R03067, EC 2.5.1.15). Catalysed by dihydropteroate synthase: folP.
(11) Dihydropteroate => Dihydrofolate. ATP + Dihydropteroate + L-Glutamate <=> ADP + Orthophosphate + Dihydrofolate (R02237, EC 6.3.2.12, 6.3.2.17). Catalysed by dihydrofolate synthase / folylpolyglutamate synthase: folC (RGE70_11690).
(12) Dihydrofolate <=> Tetrahydrofolate. Tetrahydrofolate + NAD+ <=> Dihydrofolate + NADH + H+ (R00936, EC 1.5.1.3). Catalysed by dihydrofolate reductase: folA (RGE70_14625); dihydromonapterin reductase / dihydrofolate reductase: folM (RGE70_18275). Alternatively: Tetrahydrofolate + NADP+ <=> Dihydrofolate + NADPH + H+ (R00939, EC 1.5.1.3). Catalysed by dihydrofolate reductase: folA; dihydromonapterin reductase / dihydrofolate reductase: folM.

[PreQ1 biosynthesis, GTP => 7-Aminomethyl-7-deazaguanine (module M00988, partly present)]
(1) GTP => Formamidopyrimidine nucleoside triphosphate. Reaction R00428 (folE), as in step 1 of module M00126.
(2) Formamidopyrimidine nucleoside triphosphate => 2,5-Diaminopyrimidine nucleoside triphosphate. Reaction R05046 (folE), as in step 2 of module M00126.
(3) 2,5-Diaminopyrimidine nucleoside triphosphate => 2,5-Diamino-6-(5'-triphosphoryl-3',4'-trihydroxy-2'-oxopentyl)-amino-4-oxopyrimidine. Reaction R05048 (folE), as in step 3 of module M00126.
(4) 2,5-Diamino-6-(5'-triphosphoryl-3',4'-trihydroxy-2'-oxopentyl)-amino-4-oxopyrimidine => 7,8-Dihydroneopterin 3'-triphosphate. Reaction R04639 (folE), as in step 4 of module M00126.
(5) 7,8-Dihydroneopterin 3'-triphosphate => 6-Carboxy-5,6,7,8-tetrahydropterin. Reaction R09959.
(6) 6-Carboxy-5,6,7,8-tetrahydropterin => 7-Carboxy-7-carbaguanine. 6-Carboxy-5,6,7,8-tetrahydropterin <=> 7-Carboxy-7-carbaguanine + Ammonia (R10002, EC 4.3.99.3). Catalysed by 7-carboxy-7-deazaguanine synthase: queE (RGE70_07990).
(7) 7-Carboxy-7-carbaguanine => 7-Cyano-7-carbaguanine. 2 ATP + Ammonia + 7-Carboxy-7-carbaguanine <=> 2 AMP + 2 Diphosphate + 7-Cyano-7-carbaguanine (R09978, EC 6.3.4.20). Catalysed by 7-cyano-7-deazaguanine synthase: queC (RGE70_07985).
(8) 7-Cyano-7-carbaguanine => 7-Aminomethyl-7-carbaguanine. 7-Aminomethyl-7-carbaguanine + 2 NADP+ <=> 7-Cyano-7-carbaguanine + 2 NADPH + 2 H+ (R07605, EC 1.7.1.13). Catalysed by 7-cyano-7-deazaguanine reductase: queF (RGE70_13065).

[Molybdenum cofactor biosynthesis, GTP => molybdenum cofactor (module M00880, partly present)]
(1) GTP => (8S)-3',8-Cyclo-7,8-dihydroguanosine 5'-triphosphate. GTP + S-Adenosyl-L-methionine + Reduced acceptor <=> (8S)-3',8-Cyclo-7,8-dihydroguanosine 5'-triphosphate + 5'-Deoxyadenosine + L-Methionine + Acceptor (R09394, EC 4.1.99.22). Catalysed by GTP 3',8-cyclase: moaA (RGE70_00435), moaA (RGE70_00515).
(2) (8S)-3',8-Cyclo-7,8-dihydroguanosine 5'-triphosphate => Precursor Z. (8S)-3',8-Cyclo-7,8-dihydroguanosine 5'-triphosphate + H2O <=> Precursor Z + Diphosphate (R11372, EC 4.6.1.17). Catalysed by cyclic pyranopterin monophosphate synthase: moaC (RGE70_00445).
(3) Precursor Z => Molybdopterin. Precursor Z + 2 Thiocarboxy-[sulfur-carrier protein] <=> Molybdopterin + 2 Sulfur-carrier protein (R09395, EC 2.8.1.12). Catalysed by molybdopterin synthase catalytic subunit: moaE (RGE70_00455).
(4) Molybdopterin => Adenylated molybdopterin. ATP + Molybdopterin <=> Diphosphate + Adenylated molybdopterin (R09726, EC 2.7.7.75). Catalysed by molybdopterin adenylyltransferase: moaB (RGE70_00440); molybdopterin adenylyltransferase: mog (RGE70_18320).
(5) Adenylated molybdopterin => Molybdoenzyme molybdenum cofactor. Reaction R09735.

[Further reactions]
- GTP => 2,5-Diamino-6-(5-phospho-D-ribosylamino)pyrimidin-4(3H)-one. GTP + 4 H2O <=> Formate + 2,5-Diamino-6-(5-phospho-D-ribosylamino)pyrimidin-4(3H)-one + 2 Orthophosphate (R00425, EC 3.5.4.25). Catalysed by GTP cyclohydrolase II: ribA (RGE70_11935); 3,4-dihydroxy 2-butanone 4-phosphate synthase / GTP cyclohydrolase II: ribBA (RGE70_04730).
- 7,8-Dihydroneopterin 3'-triphosphate <=> 7,8-Dihydromonapterin 3'-triphosphate (R11082, EC 5.1.99.7). Catalysed by D-erythro-7,8-dihydroneopterin triphosphate epimerase: folX (RGE70_18265).
- 7,8-Dihydroneopterin => 7,8-Dihydroxanthopterin. 7,8-Dihydroneopterin + Oxygen <=> 7,8-Dihydroxanthopterin + Formate + Glycolaldehyde (R11037, EC 1.13.11.81). Catalysed by 7,8-dihydroneopterin aldolase/epimerase/oxygenase: folB.
- 7,8-Dihydroneopterin <=> 7,8-Dihydromonapterin (R11073, EC 5.1.99.8). Catalysed by 7,8-dihydroneopterin aldolase/epimerase/oxygenase: folB.
- 7,8-Dihydromonapterin => 5,6,7,8-Tetrahydromonapterin. 5,6,7,8-Tetrahydromonapterin + NADP+ <=> 7,8-Dihydromonapterin + NADPH + H+ (R11019, EC 1.5.1.50). Catalysed by dihydromonapterin reductase / dihydrofolate reductase: folM.
- Dihydrofolate <=> Folate. Dihydrofolate + NAD+ <=> Folate + NADH + H+ (R02235, EC 1.5.1.3). Catalysed by dihydrofolate reductase: folA.
- Folate => Tetrahydrofolate. Tetrahydrofolate + 2 NAD+ <=> Folate + 2 NADH + 2 H+ (R00937, EC 1.5.1.3). Catalysed by dihydrofolate reductase: folA.
- Tetrahydrofolate <=> THF-L-glutamate. ATP + Tetrahydrofolate + L-Glutamate <=> ADP + Orthophosphate + THF-L-glutamate (R00942, EC 6.3.2.17). Catalysed by dihydrofolate synthase / folylpolyglutamate synthase: folC.
- Folate => Tetrahydrofolate. Tetrahydrofolate + 2 NADP+ <=> Folate + 2 NADPH + 2 H+ (R00940, EC 1.5.1.3). Catalysed by dihydrofolate reductase: folA.
- Dihydrofolate <=> Folate. Dihydrofolate + NADP+ <=> Folate + NADPH + H+ (R02236, EC 1.5.1.3). Catalysed by dihydrofolate reductase: folA.
- Tetrahydrobiopterin => 4a-Hydroxytetrahydrobiopterin. L-Phenylalanine + Tetrahydrobiopterin + Oxygen <=> L-Tyrosine + 4a-Hydroxytetrahydrobiopterin (R07211, EC 1.14.16.1). Catalysed by phenylalanine-4-hydroxylase: phhA (RGE70_06110).
- 7,8-Dihydrobiopterin => Tetrahydrobiopterin. Tetrahydrobiopterin + NADP+ <=> 7,8-Dihydrobiopterin + NADPH + H+ (R11765, EC 1.5.1.3). Catalysed by dihydrofolate reductase: folA.
- Molybdoenzyme molybdenum cofactor => Guanylyl molybdenum cofactor. Molybdoenzyme molybdenum cofactor + GTP <=> Guanylyl molybdenum cofactor + Diphosphate (R11581, EC 2.7.7.77). Catalysed by molybdenum cofactor guanylyltransferase: mobA (RGE70_00525).
- Chorismate => 4-Amino-4-deoxychorismate. Chorismate + L-Glutamine <=> 4-Amino-4-deoxychorismate + L-Glutamate (R01716, EC 2.6.1.85). Catalysed by para-aminobenzoate synthetase component I: pabB (RGE70_09885).
- 4-Amino-4-deoxychorismate => 4-Aminobenzoate. 4-Amino-4-deoxychorismate <=> 4-Aminobenzoate + Pyruvate (R05553, EC 4.1.3.38). Catalysed by 4-amino-4-deoxychorismate lyase: pabC (RGE70_10620).
- THF-polyglutamate <=> THF-polyglutamate. ATP + THF-polyglutamate(n) + L-Glutamate <=> ADP + Orthophosphate + THF-polyglutamate(n+1) (R04241, EC 6.3.2.17). Catalysed by dihydrofolate synthase / folylpolyglutamate synthase: folC.
